Organism: Vaccinium macrocarpon
Source: MapMan bin assignment (PLAZA 5.0)

Precursor Z (2):
vmacro12673, vmacro21164

Molybdopterin (2):
vmacro00942, vmacro22325

Ion insertion (2):
vmacro14297, vmacro23059

Modification (1):
vmacro11674

MapMan bin: Coenzyme metabolism > molybdenum cofactor biosynthesis
Identifier: 7.1
Parent bin: Coenzyme metabolism
Child terms with annotated genes: Coenzyme metabolism > molybdenum cofactor biosynthesis > precursor Z biosynthesis (2); Coenzyme metabolism > molybdenum cofactor biosynthesis > molybdopterin biosynthesis (2); Coenzyme metabolism > molybdenum cofactor biosynthesis > molybdenum ion insertion (2); Coenzyme metabolism > molybdenum cofactor biosynthesis > modification (1)
